A KEGG organism pathway
Organism: Salinimonas marina (Prokaryotes > Bacteria > other Gammaproteobacteria > Salinimonas)
Projected from a reference pathway through KEGG orthologs, so not all of it need apply to this organism.
Only part of this genome's gene assignments is listed here.

Reaction sequence 1 (genes listed for only part of it)
Step 1: Oxaloacetate + Propanoyl-CoA <=> 2-Methylcitrate. 2-Methylcitrate + CoA <=> Propanoyl-CoA + Oxaloacetate + H2O (R00931, EC 2.3.3.5). Catalysed by 2-methylcitrate synthase: prpC (IT774_03220).
Step 2: 2-Methylcitrate => 2-Methyl-trans-aconitate. Reaction R11263.
Step 3: 2-Methyl-trans-aconitate <=> (Z)-But-2-ene-1,2,3-tricarboxylate (R11264, EC 5.3.3.-). Catalysed by 2-methylaconitate isomerase: prpF (IT774_03210).
  Alternative to steps 2-3: 2-Methylcitrate => (Z)-But-2-ene-1,2,3-tricarboxylate. 2-Methylcitrate <=> (Z)-But-2-ene-1,2,3-tricarboxylate + H2O (R04424, EC 4.2.1.79). Catalysed by 2-methylcitrate dehydratase: IT774_06040.
Step 4: (Z)-But-2-ene-1,2,3-tricarboxylate <=> (2S,3R)-3-Hydroxybutane-1,2,3-tricarboxylate. (2S,3R)-3-Hydroxybutane-1,2,3-tricarboxylate <=> (Z)-But-2-ene-1,2,3-tricarboxylate + H2O (R04425, EC 4.2.1.99). Catalysed by aconitate hydratase 2 / 2-methylisocitrate dehydratase: acnB (IT774_13920).
Step 5: (2S,3R)-3-Hydroxybutane-1,2,3-tricarboxylate <=> Succinate. (2S,3R)-3-Hydroxybutane-1,2,3-tricarboxylate <=> Pyruvate + Succinate (R00409, EC 4.1.3.30). Catalysed by isocitrate/methylisocitrate lyase: IT774_04415; methylisocitrate lyase: prpB (IT774_03225).
Step 6: Succinate => Fumarate. Quinone + Succinate <=> Hydroquinone + Fumarate (R02164, EC 1.3.5.1). Catalysed by succinate dehydrogenase flavoprotein subunit: sdhA (IT774_08655); succinate dehydrogenase iron-sulfur subunit: IT774_08650; succinate dehydrogenase cytochrome b subunit: sdhC (IT774_08665); succinate dehydrogenase membrane anchor subunit: sdhD (IT774_08660).
Step 7: Fumarate => (S)-Malate. (S)-Malate <=> Fumarate + H2O (R01082, EC 4.2.1.2). Catalysed by fumarate hydratase, class II: IT774_06300.
Step 8: (S)-Malate => Oxaloacetate. (S)-Malate + NAD+ <=> Oxaloacetate + NADH + H+ (R00342, EC 1.1.1.37). Catalysed by malate dehydrogenase: mdh (IT774_02150).

Further reactions
  Propenoyl-CoA <=> 3-Hydroxypropionyl-CoA. 3-Hydroxypropionyl-CoA <=> Propenoyl-CoA + H2O (R03045, EC 4.2.1.17). Catalysed by 3-hydroxyacyl-CoA dehydrogenase / enoyl-CoA hydratase / 3-hydroxybutyryl-CoA epimerase / enoyl-CoA isomerase: fadB (IT774_14700).
  3-Oxopropanoate => Acetyl-CoA. 3-Oxopropanoate + CoA + NAD+ <=> Acetyl-CoA + CO2 + NADH + H+ (R00705, EC 1.2.1.18, 1.2.1.27). Catalysed by malonate-semialdehyde dehydrogenase (acetylating) / methylmalonate-semialdehyde dehydrogenase: IT774_08485.
  3-Oxopropanoate => Acetyl-CoA. 3-Oxopropanoate + CoA + NADP+ <=> Acetyl-CoA + CO2 + NADPH + H+ (R00706, EC 1.2.1.18). Catalysed by malonate-semialdehyde dehydrogenase (acetylating) / methylmalonate-semialdehyde dehydrogenase: IT774_08485.
  Thiamin diphosphate + 2-Oxobutanoate => 2-(alpha-Hydroxypropyl)thiamine diphosphate. 2-Oxobutanoate + Thiamin diphosphate <=> 2-(alpha-Hydroxypropyl)thiamine diphosphate + CO2 (R10996, EC 1.2.4.4). Catalysed by 2-oxoisovalerate dehydrogenase E1 component subunit alpha: IT774_08260; 2-oxoisovalerate dehydrogenase E1 component subunit beta: IT774_08255.
  2-(alpha-Hydroxypropyl)thiamine diphosphate + Enzyme N6-(lipoyl)lysine <=> Enzyme N6-(S-propyldihydrolipoyl)lysine + Thiamin diphosphate (R10997, EC 1.2.4.4). Catalysed by 2-oxoisovalerate dehydrogenase E1 component subunit alpha: IT774_08260; 2-oxoisovalerate dehydrogenase E1 component subunit beta: IT774_08255.
  Enzyme N6-(S-propyldihydrolipoyl)lysine => Enzyme N6-(dihydrolipoyl)lysine + Propanoyl-CoA. Propanoyl-CoA + Enzyme N6-(dihydrolipoyl)lysine <=> CoA + Enzyme N6-(S-propyldihydrolipoyl)lysine (R10998, EC 2.3.1.168). Catalysed by 2-oxoisovalerate dehydrogenase E2 component (dihydrolipoyl transacylase): IT774_08250.
  Enzyme N6-(dihydrolipoyl)lysine => Enzyme N6-(lipoyl)lysine. Enzyme N6-(dihydrolipoyl)lysine + NAD+ <=> Enzyme N6-(lipoyl)lysine + NADH + H+ (R07618, EC 1.8.1.4). Catalysed by dihydrolipoyl dehydrogenase: lpdA (IT774_03670).
  Acetyl-CoA => Malonyl-CoA. ATP + Acetyl-CoA + HCO3- <=> ADP + Orthophosphate + Malonyl-CoA (R00742, EC 6.4.1.2). Catalysed by acetyl-CoA carboxylase carboxyl transferase subunit beta: IT774_05925.
  (S)-Methylmalonate semialdehyde => Propanoyl-CoA. (S)-Methylmalonate semialdehyde + CoA + NAD+ <=> Propanoyl-CoA + CO2 + NADH + H+ (R00935, EC 1.2.1.27). Catalysed by malonate-semialdehyde dehydrogenase (acetylating) / methylmalonate-semialdehyde dehydrogenase: IT774_08485.
  Succinate <=> Succinyl-CoA. ATP + Succinate + CoA <=> ADP + Orthophosphate + Succinyl-CoA (R00405, EC 6.2.1.5). Catalysed by succinyl-CoA synthetase alpha subunit: sucD (IT774_08630); succinyl-CoA synthetase beta subunit: sucC (IT774_08635).
  Glycerone phosphate => Methylglyoxal. Glycerone phosphate <=> Methylglyoxal + Orthophosphate (R01016, EC 4.2.3.3). Catalysed by methylglyoxal synthase: IT774_15100.

Name of this pathway: Propanoate metabolism - Salinimonas marina
KEGG pathway smaa00640
Class: Metabolism > Carbohydrate metabolism

Modules complete in this genome
  Methylcitrate cycle (M00982)
